Organism: Mus musculus
Source: Rat Genome Database disease ontology annotations
Evidence codes: ISO sequence orthology

Genes annotated directly (1):
- Nadsyn1 (NAD synthetase 1): ISO from OMIM; ISO from ClinVar PMID:12547821

Disease: Vertebral, Cardiac, Renal, and Limb Defects Syndrome 3
Identifier: DOID:9008333
Synonyms: congenital NAD deficiency disorder 3; NADSYN1-RELATED CONDITION; VCRL3
Parent terms: is a Vertebral, Cardiac, Renal, and Limb Defects Syndromes
